Adenosylcobalamin biosynthesis in Mucilaginibacter terrigena

Class: Cofactor biosynthesis. Proteins placed by automatic annotation (unreviewed entries).

Sub-pathway: adenosylcobalamin from cob(II)yrinate a,c-diamide
Step 2 of 7: corrinoid adenosyltransferase (EC 2.5.1.17). Genes: EWM62_19010 (A0A4Q5LIA1)
  2 cob(II)alamin + reduced [electron-transfer flavoprotein] + 2 ATP = 2 adenosylcob(III)alamin + 2 triphosphate + oxidized [electron-transfer flavoprotein] + 3 H(+) [RHEA:28671]
  2 cob(II)yrinate a,c diamide + reduced [electron-transfer flavoprotein] + 2 ATP = 2 adenosylcob(III)yrinate a,c-diamide + 2 triphosphate + oxidized [electron-transfer flavoprotein] + 3 H(+) [RHEA:11528]
